folate transformations II

Organism: Zea mays P39
Source: MaizeGDB_E2P2_P39 E2P2 pathway table (computationally predicted pathway/genome database)

Identifier: PWY-3841
Pathway class: Folate Transformations
Evidence in the reference record: computational

Summary (from the reference record of this pathway):
General information: The formation of the formyl and methyl derivatives of tetrahydrofolate (vitamin B9) (tetrahydrofolate biosynthesis II) directly involved in or representing sidesteps of the biosynthesis of this vital cofactors [PMID 9190084] [PMID 10785666] is displayed in this pathway. Folates are involved in a wide range of key metabolic functions in plants [PMID 11960743] [PMID 12644692] mediating fluxes through C1-pathways with a high demand for methylated compounds such as secondary metabolites [PMID 11337394]. Plants prefer the polyglutamylated forms of folates (compare folate polyglutamylation, folate polyglutamylation II) since the turnover rate of those compounds is markedly increased [PMID 9190084] and meets the high demands for folates as observed in plants [PMID 11960743]. In addition the conjugated forms of folate facilitate the retention of the vitamin within the cell and its subcellular compartments [PMID 1916088]. The plant enzymes involved in this pathway, although essentially catalyzing the same steps, have been found to differ in many regards from their bacterial counterparts [PMID 9190084] [PMID 14745019] [PMID 15500462]. Special information: Folates are tripartite molecules and are made up of pterin, p-aminobenzoate (pPABA) and glutamate moieties. The one-carbon units are either attached to the N-5 of the pterin moietie, to the N-10 of the pPAPA moiety or are brigded in between those two (e.g. 5,10-methenyl or methylene-THF). The different forms of folates are jointly connected and easily convertible into each other through a tight network of reactions (folate transformations I). Most of the enzymes have been identified in plants but some of them such as the formyltetrahydrofolate deformylase, presumably involved in the mutual conversion of tetrahydrofolate and its 10-formyl derivative remain to be demonstrated. Among the many folates (6S)-5-formyl-tetrahydrofolate mono-L-glutamate is the most enigmatic compound involved in the folate biosynthesis. (6S)-5-formyl-tetrahydrofolate mono-L-glutamate is the only folate derivative that does not serve as a cofactor in the C1-metabolism, but it is the most frequent and stable form of folates found in plants [PMID 8480361]. Moreover, (6S)-5-formyl-tetrahydrofolate mono-L-glutamate is known to inhibit most of the folate dependent enzymes at physiological concentrations. The biological role of this compound is still poorly understood but it has been discussed as factor involved in the regulation of essential biosynthetic steps such as the formation of serine during photorespiration [PMID 15888445] [PMID 12207015]. The complete set of folate enzymes is only present in mitochondria. However, the recent discovery that folylpolyglutamate synthases are present in cytosol, mitochondria and plastids with each of them encoded by a different gene in Arabidopsis thaliana [PMID 11752472] points to the fact that at least parts of the pathway can be carried out independently in those compartments. Interestingly, the enzyme hydrolyzing the polyglutamylated folates (γ-glutamyl hydrolase) has been found to be an extracellular enzyme in plants [PMID 8912628]. Consequently, the transport and exact conversion of folates and their derivatives within the different cell compartments and their regulation pattern remains to be clarified before successfully attempting the endeavor to genetically engineer this pathway.

Reactions in order:
1. L-serine + a tetrahydrofolate <=> glycine + a 5,10-methylenetetrahydrofolate + H2O (EC 2.1.2.1; GLYOHMETRANS-RXN)
   enzyme: glycine hydroxymethyltransferase, encoded by Zm00040ab032150, Zm00040ab060120, Zm00040ab103470, Zm00040ab156140, Zm00040ab181140, Zm00040ab293710, Zm00040ab338530, Zm00040ab367390, Zm00040ab390080, Zm00040ab402650
   follows step 3, 6
2. a 5,10-methylenetetrahydrofolate + dUMP => dTMP + a 7,8-dihydrofolate (EC 2.1.1.45; THYMIDYLATESYN-RXN)
   enzyme: thymidylate synthase, encoded by Zm00040ab028830, Zm00040ab120020, Zm00040ab180700, Zm00040ab191730
   follows step 4
3. a 7,8-dihydrofolate + NADPH + H+ => a tetrahydrofolate + NADP+ (EC 1.5.1.3; DIHYDROFOLATEREDUCT-RXN)
   enzyme: dihydrofolate reductase, encoded by Zm00040ab028830, Zm00040ab087020, Zm00040ab119050, Zm00040ab120020, Zm00040ab180700, Zm00040ab191730, Zm00040ab352610
4. glycine + a tetrahydrofolate + NAD+ => a 5,10-methylenetetrahydrofolate + ammonium + CO2 + NADH (EC 1.4.1.27; GCVMULTI-RXN)
   no enzyme is linked to this step in the database
   follows step 6
5. a 5,10-methylenetetrahydrofolate + H+ + NADH => a 5-methyltetrahydrofolate + NAD+ (EC 1.5.1.20; 1.5.1.20-RXN)
   enzyme: methylenetetrahydrofolate reductase [NAD(P)H], encoded by Zm00040ab065790
   follows step 1
6. L-homocysteine + a 5-methyltetrahydrofolate => L-methionine + a tetrahydrofolate (EC 2.1.1.13; HOMOCYSMETB12-RXN)
   enzyme: methionine synthase, encoded by Zm00040ab236190
7. a tetrahydrofolate + ATP + formate <=> an N10-formyltetrahydrofolate + ADP + phosphate (EC 6.3.4.3; FORMATETHFLIG-RXN)
   enzyme: formate--tetrahydrofolate ligase, encoded by Zm00040ab335190
8. a 5,10-methylenetetrahydrofolate + NADP+ <=> a 5,10-methenyltetrahydrofolate + NADPH (EC 1.5.1.5; METHYLENETHFDEHYDROG-NADP-RXN)
   enzyme: methylenetetrahydrofolate dehydrogenase (NADP(+)), encoded by Zm00040ab105210, Zm00040ab222570, Zm00040ab377610
   follows step 1, 4
9. a (6S)-5-formyltetrahydrofolate + ATP => a 5,10-methenyltetrahydrofolate + ADP + phosphate (EC 6.3.3.2; 5-FORMYL-THF-CYCLO-LIGASE-RXN)
   enzyme: 5-formyltetrahydrofolate cyclo-ligase, encoded by Zm00040ab114820, Zm00040ab214270, Zm00040ab234260, Zm00040ab402970
   follows step 10
10. a 5,10-methenyltetrahydrofolate + H2O => a (6S)-5-formyltetrahydrofolate + H+ (RXN-6321)
   no enzyme is linked to this step in the database
   follows step 8
11. a 5,10-methenyltetrahydrofolate + H2O <=> an N10-formyltetrahydrofolate + H+ (EC 3.5.4.9; METHENYLTHFCYCLOHYDRO-RXN)
   enzyme: methenyltetrahydrofolate cyclohydrolase, encoded by Zm00040ab105210, Zm00040ab222570, Zm00040ab377610
   follows step 9, 8

Genes (27): Zm00040ab032150, Zm00040ab060120, Zm00040ab103470, Zm00040ab156140, Zm00040ab181140, Zm00040ab293710, Zm00040ab338530, Zm00040ab367390, Zm00040ab390080, Zm00040ab402650, Zm00040ab028830, Zm00040ab120020, Zm00040ab180700, Zm00040ab191730, Zm00040ab087020, Zm00040ab119050, Zm00040ab352610, Zm00040ab065790, Zm00040ab236190, Zm00040ab335190, Zm00040ab105210, Zm00040ab222570, Zm00040ab377610, Zm00040ab114820, Zm00040ab214270, Zm00040ab234260, Zm00040ab402970
